Isoleucine, leucine, valine biosynthesis in Candidatus Nitrososphaera gargensis Ga9.2

Genome GCF_000303155.1 (Nitrososphaerota); 10 of 11 orthologous groups present.

- IlvA, Threonine deaminase (COG1171; EC 4.3.1.19): NGAR_RS11280 (WP_015019866.1, 418 aa)
- IlvB, Acetolactate synthase large subunit (COG0028; EC 2.2.1.6): NGAR_RS10475 (WP_148681825.1, 559 aa), NGAR_RS12465 (WP_148681426.1, 598 aa)
- IlvH, Acetolactate synthase small subunit (COG0440; EC 2.2.1.6): NGAR_RS10480 (WP_148681304.1, 175 aa)
- IlvC, Ketol-acid reductoisomerase (COG0059; EC 1.1.1.86): NGAR_RS11705 (WP_015019952.1, 334 aa)
- IlvD, Dihydroxyacid dehydratase (COG0129; EC 4.2.1.9): NGAR_RS08235 (WP_015019234.1, 559 aa)
- LeuA, Isopropylmalate synthase (COG0119; EC 2.3.3.13): NGAR_RS06750 (WP_015018931.1, 406 aa), NGAR_RS10485 (WP_015019707.1, 511 aa)
- LeuC, 3-isopropylmalate dehydratase large subunit (COG0065; EC 4.2.1.33): NGAR_RS06840 (WP_015018948.1, 471 aa), NGAR_RS11505 (WP_015019914.1, 426 aa)
- LeuD, 3-isopropylmalate dehydratase small subunit (COG0066; EC 4.2.1.33): NGAR_RS06845 (WP_015018949.1, 200 aa), NGAR_RS11500 (WP_015019913.1, 167 aa)
- IlvE, Branched-chain amino acid aminotransferase (COG0115; EC 2.6.1.42): NGAR_RS09880 (WP_015019573.1, 311 aa), NGAR_RS15875 (WP_015020835.1, 312 aa)
- AspB, Alanine aminotransferase (COG0436; EC 2.6.1.2): NGAR_RS07620 (WP_015019103.1, 459 aa), NGAR_RS11975 (WP_015020005.1, 395 aa)
Not found in this genome: TyrB (COG1448)
